Aminoacyl-tRNA biosynthesis in Oreochromis niloticus
Subsystem of 8128 (GEMsforTrophicLevels), a genome-scale metabolic model of Oreochromis niloticus. It holds 21 reactions and 21 genes.

- ATP + tRNA(tyr) + tyrosine → AMP + L-tyrosyl-tRNA(tyr) + PPi in the cytosol. HMR_5130 (EC 6.1.1.1), encoded by yars1.
- alanine + ATP + tRNA(ala) → AMP + L-alanyl-tRNA(ala) + PPi in the cytosol. HMR_5131 (EC 6.1.1.7), encoded by aars1.
- arginine + ATP + tRNA(arg) → AMP + L-arginyl-tRNA(arg) + PPi in the cytosol. HMR_5132 (EC 6.1.1.19), encoded by rars1.
- asparagine + ATP + tRNA(asn) → AMP + L-asparaginyl-tRNA(asn) + PPi in the cytosol. HMR_5133 (EC 6.1.1.22), encoded by nars1.
- aspartate + ATP + tRNA(asp) → AMP + L-aspartyl-tRNA(asp) + PPi in the cytosol. HMR_5134 (EC 6.1.1.12), encoded by dars1.
- ATP + cysteine + tRNA(cys) → AMP + L-cysteinyl-tRNA(cys) + PPi in the cytosol. HMR_5135 (EC 6.1.1.16), encoded by cars1.
- ATP + glutamine + tRNA(gln) → AMP + L-glutaminyl-tRNA(gln) + PPi in the cytosol. HMR_5136 (EC 6.1.1.18), encoded by qars1.
- ATP + glutamate + tRNA(glu) → AMP + L-glutamyl-tRNA(glu) + PPi in the cytosol. HMR_5137 (EC 6.1.1.17), encoded by eprs1.
- ATP + glycine + tRNA(gly) → AMP + glycyl-tRNA(gly) + PPi in the cytosol. HMR_5138 (EC 6.1.1.14), encoded by ENSONIG00000005805.
- ATP + histidine + tRNA(his) → AMP + L-histidyl-tRNA(his) + PPi in the cytosol. HMR_5139 (EC 6.1.1.21), encoded by hars.
- ATP + isoleucine + tRNA(ile) → AMP + L-isoleucyl-tRNA(ile) + PPi in the cytosol. HMR_5140 (EC 6.1.1.5), encoded by iars1.
- ATP + leucine + tRNA(leu) → AMP + L-leucyl-tRNA(leu) + PPi in the cytosol. HMR_5141 (EC 6.1.1.4), encoded by lars1b.
- ATP + lysine + tRNA(lys) → AMP + L-lysyl-tRNA(lys) + PPi in the cytosol. HMR_5142 (EC 6.1.1.6), encoded by kars1.
- ATP + methionine + tRNA(met) → AMP + L-methionyl-tRNA(met) + PPi in the cytosol. HMR_5143 (EC 6.1.1.10), encoded by mars1.
- 10-formyl-THF + L-methionyl-tRNA(met) → N-formylmethionyl-tRNA + THF in the cytosol. HMR_5144 (EC 2.1.2.9), encoded by mtfmt.
- ATP + phenylalanine + tRNA(phe) → AMP + L-phenylalanyl-tRNA(phe) + PPi in the cytosol. HMR_5145 (EC 6.1.1.20), encoded by farsa and farsb.
- ATP + proline + tRNA(pro) → AMP + L-prolyl-tRNA(pro) + PPi in the cytosol. HMR_5146 (EC 6.1.1.15), encoded by eprs1.
- ATP + serine + tRNA(ser) → AMP + L-seryl-tRNA(ser) + PPi in the cytosol. HMR_5147 (EC 6.1.1.11), encoded by sars1.
- ATP + threonine + tRNA(thr) → AMP + L-threonyl-tRNA(thr) + PPi in the cytosol. HMR_5148 (EC 6.1.1.3), encoded by tars1.
- ATP + tRNA(trp) + tryptophan → AMP + L-tryptophanyl-tRNA(trp) + PPi in the cytosol. HMR_5149 (EC 6.1.1.2), encoded by wars1.
- ATP + tRNA(val) + valine → AMP + L-valyl-tRNA(val) + PPi in the cytosol. HMR_5150 (EC 6.1.1.9), encoded by vars1.